Organism: Zea mays
Source: MapMan bin assignment (PLAZA 5.0)

Genes assigned to this bin (1):
- LOC100280725 (nucleotide binding protein)

MapMan bin: Protein homeostasis > ubiquitin-proteasome system > ubiquitin-fold protein conjugation > Cullin-based ubiquitylation complexes > CUL4-DDB1 E3 ubiquitin ligase complexes > substrate adaptor activities > substrate adaptor (OZS3)
Identifier: 19.2.2.8.3.4.1
Parent bin: Protein homeostasis > ubiquitin-proteasome system > ubiquitin-fold protein conjugation > Cullin-based ubiquitylation complexes > CUL4-DDB1 E3 ubiquitin ligase complexes > substrate adaptor activities
